# Chromatin organisation > post-translational histone modification > histone deacetylation > HD1 histone deacetylase family > class-I histone deacetylase activities > SNL-HDA19 histone deacetylase complex > associated component HDC1/Rxt3

Organism: Chlamydomonas reinhardtii
Source: MapMan bin assignment (PLAZA 5.0)

Genes assigned to this bin (1):
- CHLRE_03g182600v5 (uncharacterized protein)

Identifier: 12.3.2.1.1.2.5
Parent bin: Chromatin organisation > post-translational histone modification > histone deacetylation > HD1 histone deacetylase family > class-I histone deacetylase activities > SNL-HDA19 histone deacetylase complex
